Organism: Microbacterium proteolyticum. Proteins placed by automatic annotation (unreviewed entries).

Sub-pathway: dimethylallyl diphosphate from (2E)-4-hydroxy-3-methylbutenyl diphosphate
Step 1 of 1: 4-hydroxy-3-methylbut-2-enyl diphosphate reductase (EC 1.17.7.4). Genes: ispH (FHS07_002421, A0A7W5GGD3)
  dimethylallyl diphosphate + 2 oxidized [2Fe-2S]-[ferredoxin] + H2O = (2E)-4-hydroxy-3-methylbut-2-enyl diphosphate + 2 reduced [2Fe-2S]-[ferredoxin] + 2 H(+) [RHEA:24825]
  isopentenyl diphosphate + 2 oxidized [2Fe-2S]-[ferredoxin] + H2O = (2E)-4-hydroxy-3-methylbut-2-enyl diphosphate + 2 reduced [2Fe-2S]-[ferredoxin] + 2 H(+) [RHEA:24488]

Sub-pathway: dimethylallyl diphosphate from isopentenyl diphosphate
Step 1 of 1: isopentenyl-diphosphate Delta-isomerase (EC 5.3.3.2). Genes: idi (FHS07_002313, A0A7W5CJ28)
  isopentenyl diphosphate = dimethylallyl diphosphate [RHEA:23284]

Pathway: dimethylallyl diphosphate biosynthesis (isoprenoid biosynthesis) in Microbacterium proteolyticum.
